Lipoprotein biosynthesis (signal peptide cleavage) in Wenyingzhuangia marina

Class: Protein modification. Proteins placed by automatic annotation (unreviewed entries).

Other members. Genes: lspA (SAMN05444281_0308, A0A1M5SH13)
